AGORA2 Escherichia coli ERR2221250: Cell wall biosynthesis
Organism: Escherichia coli ERR2221250
35 reactions and 22 genes.

reaction | equation | compartment | EC | gene rule | PMID
Ethanolamine ammonia-lyase | Ethanolamine -> Acetaldehyde + Ammonium | cytosol | 4.3.1.7 | ERR2221250.contigs.RAST.CDS.3971 or ERR2221250.contigs.RAST.CDS.3972 | -
glucosamine-1-phosphate N-acetyltransferase | Acetyl-CoA + D-Glucosamine 1-phosphate -> N-Acetyl-D-glucosamine 1-phosphate + CoA + H+ | cytosol | 2.3.1.157 | ERR2221250.contigs.RAST.CDS.1934 and ERR2221250.contigs.RAST.CDS.1934 | -
glutamine synthetase (uaaAgld) | ATP + Ammonium + Undecaprenyl-diphospho-N-acetylmuramoyl-(N-acetylglucosamine)-L-alanyl-D-glutamyl-L-lysyl-D-alanyl-D-alanine -> ADP + H+ + phosphate + Undecaprenyl-diphospho-N-acetylmuramoyl-(N-acetylglucosamine)-L-alanyl-D-glutaminyl-L-lysyl-D-alanyl-D-alanine | cytosol | 6.3.1.2 | ERR2221250.contigs.RAST.CDS.2111 | -
3-hydroxybutyryl-CoA dehydrogenase | 3-hydroxyadipyl-CoA + NAD+ -> 2 H+ + NADH + 3-Oxoadipyl-CoA | cytosol | 1.1.1.157 | - | -
Hexadecanoyl(palmitoyl)-glycerol-3-phosphate O-acyltransferase | Glycerol 3-phosphate + fa6coa,Iso-C16:0 CoA Isohexadecanoyl-CoA <-> 1-hexadecanoyl-sn-glycerol 3-phosphate + CoA | cytosol | - | ERR2221250.contigs.RAST.CDS.3045 or (ERR2221250.contigs.RAST.CDS.4574 and ERR2221250.contigs.RAST.CDS.3549) | -
phosphoglucosamine mutase | D-Glucosamine 1-phosphate <-> D-Glucosamine 6-phosphate | cytosol | 5.4.2.10 | ERR2221250.contigs.RAST.CDS.4688 | -
Stearoyl-glycerol-3-phosphate O-acyltransferase | Glycerol 3-phosphate + Stearoyl-CoA (n-C18:0CoA) -> 1-octadecanoyl-sn-glycerol 3-phosphate + CoA | cytosol | - | ERR2221250.contigs.RAST.CDS.3045 or (ERR2221250.contigs.RAST.CDS.3549 and ERR2221250.contigs.RAST.CDS.4574) | -
Tetradecanoyl-CoA(myristoyl)-glycerol-3-phosphate O-acyltransferase | Glycerol 3-phosphate + Tetradecanoyl-CoA (n-C14:0CoA) <-> 1-tetradecanoyl-sn-glycerol 3-phosphate + CoA | cytosol | - | ERR2221250.contigs.RAST.CDS.3045 or (ERR2221250.contigs.RAST.CDS.4574 and ERR2221250.contigs.RAST.CDS.3549) | -
dTDP-4-amino-4,6-dideoxy-D-glucose transaminase | dTDP-4-dehydro-6-deoxy-alpha-D-glucose(2-) + L-glutamate -> 2-Oxoglutarate + dTDP-4-amino-4,6-dideoxy-D-galactose | cytosol | 2.6.1.59 | ERR2221250.contigs.RAST.CDS.1423 | -
dTDP-4-amino-4,6-dideoxy-D-glucose acetyltransferase | Acetyl-CoA + dTDP-4-amino-4,6-dideoxy-D-galactose -> CoA + dTDP-4-acetamido-4,6-dideoxy-D-galactose + H+ | cytosol | 2.3.1.210 | ERR2221250.contigs.RAST.CDS.1422 | -
DTDP-4-Dehydrorhamnose 3, 5-Epimerase | dTDP-4-dehydro-6-deoxy-alpha-D-glucose(2-) -> dTDP-4-dehydro-6-deoxy-L-mannose(2-) | cytosol | 5.1.3.13 | ERR2221250.contigs.RAST.CDS.61 | -
myristoyl-lipoteichoic acid synthesis (n=24), linked, N-acetylglucosamine substituted | Myristoyllipoteichoic acid (n=24), linked, unsubstituted + 24 UDP-N-acetyl-alpha-D-glucosamine(2-) <-> 24 H+ + Myristoyllipoteichoic acid (n=24), linked, N-acetyl-D-glucosamine + 24 UDP | cytosol | 2.7.8.- | ERR2221250.contigs.RAST.CDS.1416 | -
palmitoyl-lipoteichoic acid synthesis (n=24), linked, N-acetylglucosamine substituted | Palmitoyllipoteichoic acid (n=24), linked, unsubstituted + 24 UDP-N-acetyl-alpha-D-glucosamine(2-) <-> 24 H+ + Palmitoyllipoteichoic acid (n=24), linked, N-acetyl-D-glucosamine + 24 UDP | cytosol | 2.7.8.- | ERR2221250.contigs.RAST.CDS.1416 | -
stearoyl-lipoteichoic acid synthesis (n=24), linked, N-acetylglucosamine substituted | Stearoyllipoteichoic acid (n=24), linked, unsubstituted + 24 UDP-N-acetyl-alpha-D-glucosamine(2-) <-> 24 H+ + Stearoyllipoteichoic acid (n=24), linked, N-acetyl-D-glucosamine + 24 UDP | cytosol | 2.7.8.- | ERR2221250.contigs.RAST.CDS.1416 | -
anteisopentadecanoyl-lipoteichoic acid synthesis (n=24), linked, N-acetylglucosamine substituted | Anteisopentadecanoyllipoteichoic acid (n=24), linked, unsubstituted + 24 UDP-N-acetyl-alpha-D-glucosamine(2-) <-> Anteisopentadecanoyllipoteichoic acid (n=24), linked, N-acetyl-D-glucosamine + 24 H+ + 24 UDP | cytosol | 2.7.8.- | ERR2221250.contigs.RAST.CDS.1416 | -
anteisoheptadecanoyl-lipoteichoic acid synthesis (n=24), linked, N-acetylglucosamine substituted | Anteisoheptadecanoyllipoteichoic acid (n=24), linked, unsubstituted + 24 UDP-N-acetyl-alpha-D-glucosamine(2-) <-> Anteisoheptadecanoyllipoteichoic acid (n=24), linked, N-acetyl-D-glucosamine + 24 H+ + 24 UDP | cytosol | 2.7.8.- | ERR2221250.contigs.RAST.CDS.1416 | -
isotetradecanoyl-lipoteichoic acid synthesis (n=24), linked, N-acetylglucosamine substituted | Isotetradecanoyllipoteichoic acid (n=24), linked, unsubstituted + 24 UDP-N-acetyl-alpha-D-glucosamine(2-) <-> 24 H+ + Isotetradecanoyllipoteichoic acid (n=24), linked, N-acetyl-D-glucosamine + 24 UDP | cytosol | 2.7.8.- | ERR2221250.contigs.RAST.CDS.1416 | -
isopentadecanoyl-lipoteichoic acid synthesis (n=24), linked, N-acetylglucosamine substituted | Isopentadecanoyllipoteichoic acid (n=24), linked, unsubstituted + 24 UDP-N-acetyl-alpha-D-glucosamine(2-) <-> 24 H+ + Isopentadecanoyllipoteichoic acid (n=24), linked, N-acetyl-D-glucosamine + 24 UDP | cytosol | 2.7.8.- | ERR2221250.contigs.RAST.CDS.1416 | -
isohexadecanoyl-lipoteichoic acid synthesis (n=24), linked, N-acetylglucosamine substituted | Isohexadecanoyllipoteichoic acid (n=24), linked, unsubstituted + 24 UDP-N-acetyl-alpha-D-glucosamine(2-) <-> 24 H+ + Isohexadecanoyllipoteichoic acid (n=24), linked, N-acetyl-D-glucosamine + 24 UDP | cytosol | 2.7.8.- | ERR2221250.contigs.RAST.CDS.1416 | -
isoheptadecanoyl-lipoteichoic acid synthesis (n=24), linked, N-acetylglucosamine substituted | Isoheptadecanoyllipoteichoic acid (n=24), linked, unsubstituted + 24 UDP-N-acetyl-alpha-D-glucosamine(2-) <-> 24 H+ + Isoheptadecanoyllipoteichoic acid (n=24), linked, N-acetyl-D-glucosamine + 24 UDP | cytosol | 2.7.8.- | ERR2221250.contigs.RAST.CDS.1416 | -
UDP-N-acetylenolpyruvoylglucosamine reductase | H+ + NADPH + UDP-N-acetyl-3-O-(1-carboxyvinyl)-D-glucosamine -> NADP+ + UDP-N-acetylmuramate | cytosol | 1.1.1.158 | ERR2221250.contigs.RAST.CDS.218 | -
UDP-N-acetylmuramoyl-L-alanine synthetase | L-alanine + ATP + UDP-N-acetylmuramate -> ADP + H+ + phosphate + UDP-N-acetylmuramoyl-L-alanine | cytosol | 6.3.2.8 | ERR2221250.contigs.RAST.CDS.2593 | -
UDP-N-acetylmuramoyl-L-alanyl-D-glutamate synthetase | ATP + D-Glutamate + UDP-N-acetylmuramoyl-L-alanine -> ADP + H+ + phosphate + UDP-N-acetylmuramoyl-L-alanyl-D-glutamate | cytosol | 6.3.2.9 | ERR2221250.contigs.RAST.CDS.2590 | -
UDP-N-acetylmuramoyl-L-alanyl-D-glutamyl-meso-2,6-diaminopimelate synthetase | meso-2,6-Diaminoheptanedioate + ATP + UDP-N-acetylmuramoyl-L-alanyl-D-glutamate -> ADP + H+ + phosphate + UDP-N-acetylmuramoyl-L-alanyl-D-gamma-glutamyl-meso-2,6-diaminopimelate | cytosol | 6.3.2.13 | ERR2221250.contigs.RAST.CDS.2587 | -
UDP-N-acetylmuramoyl-L-alanyl-D-glutamyl-meso-2,6-diaminopimeloyl-D-alanyl-D-alanine synthetase | D-Alanyl-D-alanine + ATP + UDP-N-acetylmuramoyl-L-alanyl-D-gamma-glutamyl-meso-2,6-diaminopimelate -> ADP + H+ + phosphate + UDP-N-acetylmuramoyl-L-alanyl-D-glutamyl-meso-2,6-diaminopimeloyl-D-alanyl-D-alanine | cytosol | 6.3.2.15 | - | -
phospho-N-acetylmuramoyl-pentapeptide-transferase (meso-2,6-diaminopimelate) | Undecaprenyl phosphate + UDP-N-acetylmuramoyl-L-alanyl-D-glutamyl-meso-2,6-diaminopimeloyl-D-alanyl-D-alanine -> Undecaprenyl-diphospho-N-acetylmuramoyl-L-alanyl-D-glutamyl-meso-2,6-diaminopimeloyl-D-alanyl-D-alanine + UMP | cytosol | 2.7.8.13 | ERR2221250.contigs.RAST.CDS.2589 | -
UDP-N-acetylglucosamine-N-acetylmuramyl-(pentapeptide)pyrophosphoryl-undecaprenol N-acetylglucosamine transferase | UDP-N-acetyl-alpha-D-glucosamine(2-) + Undecaprenyl-diphospho-N-acetylmuramoyl-L-alanyl-D-glutamyl-meso-2,6-diaminopimeloyl-D-alanyl-D-alanine -> H+ + Undecaprenyl-diphospho-N-acetylmuramoyl-(N-acetylglucosamine)-L-ala-D-glu-meso-2,6-diaminopimeloyl-D-ala-D-ala + UDP | cytosol | 2.4.1.227 | ERR2221250.contigs.RAST.CDS.2592 | -
glutamine synthetase (uaagmda) | ATP + Ammonium + Undecaprenyl-diphospho-N-acetylmuramoyl-(N-acetylglucosamine)-L-ala-D-glu-meso-2,6-diaminopimeloyl-D-ala-D-ala -> ADP + H+ + phosphate + Undecaprenyl-diphospho-N-acetylmuramoyl-(N-acetylglucosamine)-L-alanyl-D-glutaminyl-meso-2,6-diaminopimeloyl-D-alanyl-D-alanine | cytosol | 6.3.1.2 | ERR2221250.contigs.RAST.CDS.2111 | -
Peptidoglycan subunit synthesis | Peptidoglycan polymer (n-1 subunits) + H+ + Undecaprenyl-diphospho-N-acetylmuramoyl-(N-acetylglucosamine)-L-ala-D-glu-meso-2,6-diaminopimeloyl-D-ala-D-ala -> Peptidoglycan polymer (n subunits) + CO2 + Undecaprenyl diphosphate | cytosol | - | ERR2221250.contigs.RAST.CDS.4795 or ERR2221250.contigs.RAST.CDS.3309 | -
undecaprenyl-diphosphatase | H2O + Undecaprenyl diphosphate -> H+ + phosphate + Undecaprenyl phosphate | cytosol | 3.6.1.27 | ERR2221250.contigs.RAST.CDS.4572 | -
UDP-N-acetylglucosamine:undecaprenylphosphate N-acetylglucosamine -1-phosphate transferase | UDP-N-acetyl-alpha-D-glucosamine(2-) + Undecaprenyl phosphate -> UMP + Undecaprenyl diphospho N-acetyl-glucosamine | cytosol | 2.7.8.33 | ERR2221250.contigs.RAST.CDS.1416 | -
phospho-N-acetylmuramoyl-pentapeptide-transferase (gamma-glutamate) | UDP-N-acetylmuramoyl-L-alanyl-gamma-D-glutamyl-L-lysyl-D-alanyl-D-alanine + Undecaprenyl phosphate -> Undecaprenyl-diphospho-N-acetylmuramoyl-L-alanyl-gamma-D-glutamyl-L-lysyl-D-alanyl-D-alanine + UMP | cytosol | 2.7.8.13 | ERR2221250.contigs.RAST.CDS.2589 | -
UDP-N-acetylglucosamine-N-acetylmuramyl-(pentapeptide)pyrophosphoryl-undecaprenol N-acetylglucosamine transferase | Undecaprenyl-diphospho-N-acetylmuramoyl-L-alanyl-gamma-D-glutamyl-L-lysyl-D-alanyl-D-alanine + UDP-N-acetyl-alpha-D-glucosamine(2-) -> H+ + Undecaprenyl-diphospho-N-acetylmuramoyl-(N-acetylglucosamine)-L-alanyl-gamma-D-glutamyl-L-lysyl-D-alanyl-D-alanine + UDP | cytosol | 2.4.1.227 | ERR2221250.contigs.RAST.CDS.2592 | -
glutamine synthetase (uaaGgla) | ATP + Ammonium + Undecaprenyl-diphospho-N-acetylmuramoyl-(N-acetylglucosamine)-L-alanyl-gamma-D-glutamyl-L-lysyl-D-alanyl-D-alanine -> ADP + H+ + phosphate + Undecaprenyl-diphospho-N-acetylmuramoyl-(N-acetylglucosamine)-L-alanyl-D-isoglutaminyl-L-lysyl-D-alanyl-D-alanine | cytosol | 6.3.1.2 | ERR2221250.contigs.RAST.CDS.2111 | -
Undecaprenyl diphosphate synthase | Farnesyl diphosphate + 8 Isopentenyl diphosphate -> 8 Diphosphate + Undecaprenyl diphosphate | cytosol | 2.5.1.31 | ERR2221250.contigs.RAST.CDS.3334 | -